L-phenylalanine biosynthesis in Solidesulfovibrio carbinoliphilus subsp. oakridgensis

Class: Amino-acid biosynthesis. Proteins placed by automatic annotation (unreviewed entries).

Sub-pathway: phenylpyruvate from prephenate
Step 1 of 1: prephenate dehydratase (EC 4.2.1.51); chorismate mutase (EC 5.4.99.5). Genes: DFW101_2279 (G7QAU3)
  prephenate + H(+) = 3-phenylpyruvate + CO2 + H2O [RHEA:21648]
  chorismate = prephenate [RHEA:13897]
